D-alanine biosynthesis in Sulfobacillus harzensis

Class: Amino-acid biosynthesis. Proteins placed by automatic annotation (unreviewed entries).

Sub-pathway: D-alanine from L-alanine
Step 1 of 1: alanine racemase (EC 5.1.1.1). Genes: alr (HIJ39_12790, A0A7Y0L4S2)
  L-alanine = D-alanine [RHEA:20249]
